L-proline biosynthesis in Pteropus alecto

Class: Amino-acid biosynthesis. Proteins placed by automatic annotation (unreviewed entries).

Sub-pathway: L-glutamate 5-semialdehyde from L-glutamate
Step 2 of 2: glutamate-5-semialdehyde dehydrogenase (EC 1.2.1.41); glutamate 5-kinase (EC 2.7.2.11). Genes: PAL_GLEAN10018336 (L5JRY0)
  L-glutamate 5-semialdehyde + phosphate + NADP(+) = L-glutamyl 5-phosphate + NADPH + H(+) [RHEA:19541]
  L-glutamate + ATP = L-glutamyl 5-phosphate + ADP [RHEA:14877]

Sub-pathway: L-glutamate 5-semialdehyde from L-ornithine
Step 1 of 1: ornithine aminotransferase (EC 2.6.1.13). Genes: PAL_GLEAN10009015 (L5KM45)
  a 2-oxocarboxylate + L-ornithine = L-glutamate 5-semialdehyde + an L-alpha-amino acid [RHEA:13877]
  L-ornithine + 2-oxoglutarate = L-glutamate 5-semialdehyde + L-glutamate [RHEA:25160]

Sub-pathway: L-proline from L-glutamate 5-semialdehyde
Step 1 of 1: pyrroline-5-carboxylate reductase (EC 1.5.1.2). Genes: PAL_GLEAN10006250 (L5KG22)
  L-proline + NADP(+) = (S)-1-pyrroline-5-carboxylate + NADPH + 2 H(+) [RHEA:14109]
  L-proline + NAD(+) = (S)-1-pyrroline-5-carboxylate + NADH + 2 H(+) [RHEA:14105]

Not placed at a step:
Other members. Genes: PAL_GLEAN10010940 (L5KQP2)
